Carbapenem biosynthesis - Pristimantibacillus lignocellulolyticus
KEGG pathway plig00332
Organism: Pristimantibacillus lignocellulolyticus (Prokaryotes > Bacteria > Bacilli > Pristimantibacillus)
Genes are placed on KEGG's reference pathway by orthology. The organism may not use every step.
Class: Metabolism > Biosynthesis of other secondary metabolites

[Reactions]
  L-Glutamate => L-Glutamyl 5-phosphate. ATP + L-Glutamate <=> ADP + L-Glutamyl 5-phosphate (R00239, EC 2.7.2.11). Catalysed by glutamate 5-kinase: proB (NAG76_19770).
  L-Glutamyl 5-phosphate => L-Glutamate 5-semialdehyde. L-Glutamate 5-semialdehyde + Orthophosphate + NADP+ <=> L-Glutamyl 5-phosphate + NADPH + H+ (R03313, EC 1.2.1.41). Catalysed by glutamate-5-semialdehyde dehydrogenase: NAG76_19775.
